Limosilactobacillus fermentum SRCM103285

Carbohydrate-active enzymes of this genome, by CAZy family (locus or protein name [GenBank protein]).
Taxonomy ID: 1613
Lineage: cellular organisms; Bacteria; Bacillati; Bacillota; Bacilli; Lactobacillales; Lactobacillaceae; Limosilactobacillus
Glycoside Hydrolases (GH) in 17 proteins; GlycosylTransferases (GT) in 20 proteins; Carbohydrate-Binding Modules (CBM) in 7 proteins

GH2 (1): EQG50_09670 [QAR22704.1]
GH3 (1): EQG50_10420 (fragment) [QAR22821.1]
GH13 (1): EQG50_06670 [QAR22182.1]
GH25 (1): EQG50_02350 [QAR21437.1]
GH25+CBM50 (1): EQG50_08360 [QAR22460.1]
GH25+CBM50+CBM50+CBM50 (1): EQG50_07820 [QAR22359.1]
GH32 (1): EQG50_01705 [QAR21322.1]
GH36 (1): EQG50_00290 [QAR21086.1]
GH65 (1): EQG50_10920 [QAR22914.1]
GH70 (1): EQG50_03915 [QAR21711.1]
GH73 (4): EQG50_03260 [QAR21582.1]; EQG50_01580 [QAR21300.1]; EQG50_02265 [QAR21421.1]; EQG50_02845 [QAR21519.1]
GH73+CBM50+CBM50+CBM50+CBM50+CBM50 (1): EQG50_00135 [QAR21056.1]
GHnc (1): EQG50_07880 [QAR22370.1]
GT2 (6): EQG50_02880 [QAR21525.1]; EQG50_10565 [QAR22849.1]; EQG50_02870 [QAR21523.1]; EQG50_10590 [QAR22854.1]; EQG50_04100 (fragment) [QAR21745.1]; EQG50_02895 [QAR22962.1]
GT4 (5): EQG50_10785 [QAR22889.1]; EQG50_10595 [QAR22855.1]; EQG50_02990 [QAR21545.1]; EQG50_10790 [QAR22890.1]; EQG50_02995 [QAR21546.1]
GT14 (1): EQG50_10550 [QAR22846.1]
GT28 (1): EQG50_07520 (MurG) [QAR22323.1]
GT51 (2): EQG50_03335 [QAR21596.1]; EQG50_04030 [QAR21733.1]
GT111 (1): EQG50_02815 [QAR21513.1]
GT113 (1): EQG50_02890 [QAR22961.1]
GT119 (2): EQG50_07375 [QAR22296.1]; EQG50_08655 [QAR22515.1]
GT125 (1): EQG50_02820 [QAR21514.1]
CBM34+GH13 (1): EQG50_06950 [QAR22230.1]
CBM50 (3): EQG50_08955 [QAR22568.1]; EQG50_03135 [QAR21558.1]; EQG50_08055 [QAR22402.1]